Pantothenate/CoA biosynthesis in Ferrovum myxofaciens

Genome GCF_013181415.1 (Betaproteobacteria); 7 of 13 orthologous groups present.

- PanB, Ketopantoate hydroxymethyltransferase (COG0413; EC 2.1.2.11): HO274_RS01475 (WP_273120811.1, 265 aa)
- PanD, Aspartate 1-decarboxylase (COG0853; EC 4.1.1.11): HO274_RS01535 (WP_031596994.1, 126 aa)
- GadA, Aspartate 1-decarboxylase (COG0076; EC 4.1.1.11): HO274_RS06990 (WP_273118024.1, 485 aa)
- PanC, Pantothenate synthetase (pantoate--beta-alanine ligase, AMP-forming) (COG0414; EC 6.3.2.1): HO274_RS03695 (WP_062188200.1, 273 aa)
- CoaBC, Phosphopantothenoylcysteine synthetase (COG0452; EC 4.1.1.36;EC 6.3.2.5): HO274_RS04045 (WP_273121654.1, 411 aa)
- CoaD, Phosphopantetheine adenylyltransferase (COG0669; EC 2.7.7.3): HO274_RS05440 (WP_031595634.1, 166 aa)
- CoaE, Dephospho-CoA kinase (COG0237; EC 2.7.1.24): HO274_RS05475 (WP_031595621.1, 209 aa)
Not found in this genome: PanE (COG1893), aPPS (COG1701), CoaA (COG1072), PanK (COG5146), PoK (COG1829), CAB4 (COG1019)
